One subsystem of EMBL GEMs Ferrimonas senticii DSM 18821, a genome-scale metabolic model of Ferrimonas senticii DSM 18821: 33 reactions and 27 genes.
The model file names no subsystems; reactions are grouped by the subsystem or pathway that their identifiers have in BiGG, VMH, KEGG or MetaCyc, so a group may be only a fragment of its pathway.

reaction | equation | compartment | EC | gene rule | PMID
Acetaldehyde reversible transport | Acetaldehyde [extracellular space] ⇌ Acetaldehyde [cytosol] | several | - | none (spontaneous) | -
L alanine reversible transport via proton symport | L-Alanine [extracellular space] + H+ [extracellular space] ⇌ L-Alanine [cytosol] + H+ [cytosol] | several | - | WP_028115531.1 or WP_028117681.1 | -
Alanine-Sodium symporter | L-Alanine [extracellular space] + Sodium [extracellular space] → L-Alanine [cytosol] + Sodium [cytosol] | several | - | WP_028115531.1 or WP_028116880.1 | -
Benzoate transport (diffusion) | Benzoate [extracellular space] ⇌ Benzoate [cytosol] | several | - | none (spontaneous) | -
Choline transport via proton symport | Choline [extracellular space] + H+ [extracellular space] ⇌ Choline [cytosol] + H+ [cytosol] | several | - | WP_028116477.1 or WP_028116496.1 or WP_028118021.1 | -
CO2 transporter via diffusion | CO2 [extracellular space] ⇌ CO2 [cytosol] | several | - | none (spontaneous) | -
Deoxyadenosine transport in via proton symport | Deoxyadenosine [extracellular space] + H+ [extracellular space] → Deoxyadenosine [cytosol] + H+ [cytosol] | several | - | WP_028117601.1 | -
Deoxycytidine transport in via proton symport | Deoxycytidine [extracellular space] + H+ [extracellular space] → Deoxycytidine [cytosol] + H+ [cytosol] | several | - | WP_028117601.1 | -
D lactate transport via proton symport | H+ [extracellular space] + D-Lactate [extracellular space] ⇌ H+ [cytosol] + D-Lactate [cytosol] | several | - | WP_051202043.1 | -
Deoxyuridine transport in via proton symport | Deoxyuridine [extracellular space] + H+ [extracellular space] → Deoxyuridine [cytosol] + H+ [cytosol] | several | - | WP_028117601.1 | -
Formate transport via diffusion | Formate [extracellular space] ⇌ Formate [cytosol] | several | - | WP_028116639.1 | -
Glycine reversible transport via proton symport | Glycine [extracellular space] + H+ [extracellular space] ⇌ Glycine [cytosol] + H+ [cytosol] | several | - | WP_028115531.1 or WP_028116477.1 | -
Guanine reversible transport via proton symport | Guanine [extracellular space] + H+ [extracellular space] → Guanine [cytosol] + H+ [cytosol] | several | - | WP_028115607.1 | -
H2O transport via diffusion | H2O [extracellular space] ⇌ H2O [cytosol] | several | - | WP_028118089.1 (can also be spontaneous) | -
H2St | Hydrogen sulfide [extracellular space] ⇌ Hydrogen sulfide [cytosol] | several | - | none (spontaneous) | -
Hypoxanthine reversible transport via proton symport | H+ [extracellular space] + Hypoxanthine [extracellular space] → H+ [cytosol] + Hypoxanthine [cytosol] | several | - | WP_028115607.1 | -
L-idonate transport via proton symport, reversible | H+ [extracellular space] + L-Idonate [extracellular space] ⇌ H+ [cytosol] + L-Idonate [cytosol] | several | 3.6.3 | WP_028115139.1 | -
Indole transport via proton symport, reversible | H+ [extracellular space] + Indole [extracellular space] ⇌ H+ [cytosol] + Indole [cytosol] | several | - | WP_035387478.1 | -
Potassium reversible transport  via proton symport | H+ [extracellular space] + Potassium [extracellular space] → H+ [cytosol] + Potassium [cytosol] | several | - | WP_028116950.1 or WP_035386873.1 or WP_051202132.1 | -
Lactose transport via proton symport | H+ [extracellular space] + Lactose [extracellular space] ⇌ H+ [cytosol] + Lactose [cytosol] | several | - | - | -
Maltotetraose transport via ABC system | ATP [cytosol] + H2O [cytosol] + Maltotetraose [extracellular space] → ADP [cytosol] + H+ [cytosol] + Maltotetraose [cytosol] + Phosphate [cytosol] | several | 3.6.3 | - | -
Sodium proton antiporter  HNA is 11 | Sodium [cytosol] + H+ [extracellular space] → H+ [cytosol] + Sodium [extracellular space] | several | - | WP_028115983.1 or WP_028116999.1 | -
Sodium proton antiporter (H:NA is 1.5) | 2 Sodium [cytosol] + 3 H+ [extracellular space] → 3 H+ [cytosol] + 2 Sodium [extracellular space] | several | - | WP_028115541.1 or WP_028116724.1 | -
Ammonia reversible transport | Ammonium [extracellular space] ⇌ Ammonium [cytosol] | several | - | WP_028115665.1 (can also be spontaneous) | -
O2 transport  diffusion | O2 [extracellular space] ⇌ O2 [cytosol] | several | - | none (spontaneous) | -
Phosphate reversible transport via symport | H+ [extracellular space] + Phosphate [extracellular space] ⇌ H+ [cytosol] + Phosphate [cytosol] | several | - | WP_028116035.1 | -
Pantothenate sodium symporter | Sodium [extracellular space] + (R)-Pantothenate [extracellular space] ⇌ Sodium [cytosol] + (R)-Pantothenate [cytosol] | several | - | WP_028117638.1 | -
L proline reversible transport via proton symport | H+ [extracellular space] + L-Proline [extracellular space] ⇌ H+ [cytosol] + L-Proline [cytosol] | several | - | WP_028115964.1 or WP_035387377.1 | -
Na+/Proline-L symporter | Sodium [extracellular space] + L-Proline [extracellular space] → Sodium [cytosol] + L-Proline [cytosol] | several | - | WP_035387377.1 | -
L-serine via sodium symport | Sodium [extracellular space] + L-Serine [extracellular space] → Sodium [cytosol] + L-Serine [cytosol] | several | - | WP_028116826.1 | -
L-threonine  via sodium symport | Sodium [extracellular space] + L-Threonine [extracellular space] → Sodium [cytosol] + L-Threonine [cytosol] | several | - | WP_028116826.1 | -
Uracil transport via facilated diffusion | Uracil [extracellular space] ⇌ Uracil [cytosol] | several | - | WP_051202261.1 | -
Uridine transport in via proton symport | H+ [extracellular space] + Uridine [extracellular space] → H+ [cytosol] + Uridine [cytosol] | several | - | WP_028117601.1 | -

Subsystem: Transport, extracellular